# Bacterial secretion system - Prochlorococcus sp. MIT 0604
KEGG pathway prc03070
Organism: Prochlorococcus sp. MIT 0604 (Prokaryotes > Bacteria > Cyanobacteriota > Prochlorococcus)
Genes are placed on KEGG's reference pathway by orthology. The organism may not use every step.
Class: Environmental Information Processing > Membrane transport

Genes
* EW14_0961: Protein-export membrane protein SecD [K03072]
* EW14_0962: Protein-export membrane protein SecF [K03074]
* EW14_0249: Preprotein translocase subunit SecE [K03073]
* EW14_1775: Preprotein translocase subunit SecG [K03075]
* EW14_1898: Preprotein translocase secY subunit [K03076]
* EW14_1435: Inner membrane protein translocase component YidC [K03217]
* EW14_1996: Protein export cytoplasm protein SecA ATPase RNA helicase [K03070; EC 7.4.2.8]
* EW14_0010: Signal recognition particle receptor protein FtsY (alpha subunit) [K03110]
* EW14_1587: Signal recognition particle [K03106; EC 3.6.5.4]
* EW14_0396: Twin-arginine translocation protein TatA [K03116]
* EW14_0507: Twin-arginine translocation protein TatC [K03118]
